A KEGG organism pathway
Organism: Neisseria shayeganii (Prokaryotes > Bacteria > Betaproteobacteria > Neisseria)
The steps and any description are KEGG's general ones. This genome's genes are matched to them by orthology.

Reaction sequence 1 (genes listed for only part of it):
1) Chorismate <=> 4-Hydroxybenzoate. 4-Hydroxybenzoate + Pyruvate <=> Chorismate (R01302, EC 4.1.3.40). Catalysed by chorismate lyase: H3L94_02490.
2) 4-Hydroxybenzoate + all-trans-Polyprenyl diphosphate => 4-Hydroxy-3-polyprenylbenzoate. all-trans-Polyprenyl diphosphate + 4-Hydroxybenzoate <=> 4-Hydroxy-3-polyprenylbenzoate + Diphosphate (R05000, EC 2.5.1.39). Catalysed by 4-hydroxybenzoate polyprenyltransferase: ubiA (H3L94_02505).
3) 4-Hydroxy-3-polyprenylbenzoate => 2-Polyprenylphenol. 2-Polyprenylphenol + CO2 <=> 4-Hydroxy-3-polyprenylbenzoate (R04985, EC 4.1.1.98). Catalysed by 4-hydroxy-3-polyprenylbenzoate decarboxylase: ubiD (H3L94_02325); flavin prenyltransferase: H3L94_01725.
4) 2-Polyprenylphenol => 2-Polyprenyl-6-hydroxyphenol. Reaction R08768. No gene is listed for this step.
5) 2-Polyprenyl-6-hydroxyphenol => 2-Polyprenyl-6-methoxyphenol. 2-Polyprenyl-6-hydroxyphenol + S-Adenosyl-L-methionine <=> 2-Polyprenyl-6-methoxyphenol + S-Adenosyl-L-homocysteine (R08769, EC 2.1.1.222). Catalysed by 2-polyprenyl-6-hydroxyphenyl methylase / 3-demethylubiquinone-9 3-methyltransferase: ubiG (H3L94_09820).
6) 2-Polyprenyl-6-methoxyphenol => 2-Methoxy-6-all-trans-polyprenyl-1,4-benzoquinol. Reaction R12658. No gene is listed for this step.
7) 2-Methoxy-6-all-trans-polyprenyl-1,4-benzoquinol => 5-Methoxy-2-methyl-3-(all-trans-polyprenyl)benzene-1,4-diol. S-Adenosyl-L-methionine + 2-Methoxy-6-all-trans-polyprenyl-1,4-benzoquinol <=> S-Adenosyl-L-homocysteine + 5-Methoxy-2-methyl-3-(all-trans-polyprenyl)benzene-1,4-diol (R09737, EC 2.1.1.201). Catalysed by demethylmenaquinone methyltransferase / 2-methoxy-6-polyprenyl-1,4-benzoquinol methylase: ubiE (H3L94_02865).
8) 5-Methoxy-2-methyl-3-(all-trans-polyprenyl)benzene-1,4-diol => 3-Demethylubiquinol. Reaction R12067. No gene is listed for this step.
9) 3-Demethylubiquinol => Ubiquinol. S-Adenosyl-L-methionine + 3-Demethylubiquinol <=> S-Adenosyl-L-homocysteine + Ubiquinol (R12657, EC 2.1.1.64). Catalysed by 2-polyprenyl-6-hydroxyphenyl methylase / 3-demethylubiquinone-9 3-methyltransferase: ubiG.

Further reactions:
1,4-Dihydroxy-2-naphthoyl-CoA => 1,4-Dihydroxy-2-naphthoate. 1,4-Dihydroxy-2-naphthoyl-CoA + H2O <=> 1,4-Dihydroxy-2-naphthoate + CoA (R07262, EC 3.1.2.28). Catalysed by 1,4-dihydroxy-2-naphthoyl-CoA hydrolase: H3L94_10225.
1,4-Dihydroxy-2-naphthoate + all-trans-Polyprenyl diphosphate => Demethylmenaquinol. all-trans-Polyprenyl diphosphate + 1,4-Dihydroxy-2-naphthoate <=> Demethylmenaquinol + Diphosphate + CO2 (R10757, EC 2.5.1.74). Catalysed by 1,4-dihydroxy-2-naphthoate polyprenyltransferase: menA (H3L94_05995).
Demethylmenaquinol => Menaquinol. Demethylmenaquinol + S-Adenosyl-L-methionine <=> Menaquinol + S-Adenosyl-L-homocysteine (R09736, EC 2.1.1.163). Catalysed by demethylmenaquinone methyltransferase / 2-methoxy-6-polyprenyl-1,4-benzoquinol methylase: ubiE.
Phylloquinone => Phylloquinol. Phylloquinone + NADH + H+ <=> Phylloquinol + NAD+ (R03816, EC 1.6.5.2). Catalysed by NAD(P)H dehydrogenase (quinone): wrbA (H3L94_03540).
Menaquinone => Menaquinol. Menaquinone + H+ + NADH <=> Menaquinol + NAD+ (R02964, EC 1.6.5.2). Catalysed by NAD(P)H dehydrogenase (quinone): wrbA.
3-(4-Hydroxyphenyl)pyruvate => Homogentisate. 3-(4-Hydroxyphenyl)pyruvate + Oxygen <=> Homogentisate + CO2 (R02521, EC 1.13.11.27). Catalysed by 4-hydroxyphenylpyruvate dioxygenase: hppD (H3L94_01625).
2-Polyprenyl-6-methoxy-1,4-benzoquinone + S-Adenosyl-L-methionine <=> 2-Polyprenyl-3-methyl-6-methoxy-1,4-benzoquinone + S-Adenosyl-L-homocysteine (R08774). Catalysed by demethylmenaquinone methyltransferase / 2-methoxy-6-polyprenyl-1,4-benzoquinol methylase: ubiE.

Name of this pathway: Ubiquinone and other terpenoid-quinone biosynthesis - Neisseria shayeganii
KEGG pathway nsg00130
Class: Metabolism > Metabolism of cofactors and vitamins
